Organism: Periweissella cryptocerci 26KH-42, genome GCF_004358325.1 (Bacilli); 3 of 46 orthologous groups of one pathway present.

- Cas1, CRISPR-Cas system-associated integrase Cas1 (COG1518): EQG49_RS10940 (WP_133363999.1, 289 aa)
- Csa3, CRISPR-associated protein Csa3, CARF domain (COG3415): EQG49_RS00825 (WP_133362177.1, 174 aa)
- Cas9, CRISPR-Cas system type-II protein Cas9 (COG3513): EQG49_RS10935 (WP_133363998.1, 1353 aa)
Not found in this genome: Cas3 (COG1203), Csm5 (COG1332), Cmr4 (COG1336), Csm3 (COG1337), Cas2 (COG1343), Cas10 (COG1353), Cmr1 (COG1367), Csm2 (COG1421), Cas4 (COG1468), Csx1 (COG1517), Csm4 (COG1567), Cas6 (COG1583), Cmr6 (COG1604), Cas5 (COG1688), Cmr3 (COG1769), Cas7 (COG1857), Cas3 (COG2254), Cmr5 (COG3337), Cas7 (COG3649), Csm6 (COG4006), Cas4 (COG4343), Cas6a (COG5551), Cas10d (COG5930), Cas12a (COG5931), Cas3f (COG5932), Cas5f (COG5933), Cas6e (COG5934), Cas6f (COG5935), Cas7f (COG5936), Cas8a4 (COG5937), Cas8b1 (COG5938), Cas8b2 (COG5939), Cas8b3 (COG5940), Cas8c (COG5941), Cas8e (COG5942), Cas8f (COG5943), Cas8g1 (COG5944), Csb1gr7 (COG5945), Csb5gr5 (COG5946), Csc1gr5 (COG5947), Csc2gr7 (COG5948), Cse2gr11 (COG5949), Csx10gr5 (COG5950)

Pathway or system: CRISPR-Cas system.
